Organism: Trypanosoma rangeli. Proteins placed by automatic annotation (unreviewed entries).

Sub-pathway: (R)-lactate from methylglyoxal
Step 1 of 2: lactoylglutathione lyase (EC 4.4.1.5). Genes: TraAM80_00593 (A0A422P2U3)
  (R)-S-lactoylglutathione = methylglyoxal + glutathione [RHEA:19069]

Pathway: methylglyoxal degradation (secondary metabolite metabolism) in Trypanosoma rangeli.
